Organism: Mus musculus (translated from human by orthology)
Evidence: text mining, prediction, high-throughput screens or automatic expansion of pathway diagrams; not curated as such by hand

Text-mined or predicted regulation:
1. Transcription factors without a cited paper, each regulates transcription of [this gene product]: Egr1, Fos, Hnf4a, Prdm14 [PAZAR, DoRothEA confidence D]

Target: Cntnap1
Identifier: O54991
Protein name: Contactin-associated protein 1